Glycerophospholipid metabolism in Pelagicoccus albus

Class: Membrane lipid metabolism. Proteins placed by automatic annotation (unreviewed entries).

Member: glycerol-3-phosphate dehydrogenase [NAD(P)(+)] (EC 1.1.1.94); glycerol-3-phosphate dehydrogenase (NAD(+)) (EC 1.1.1.8). Genes: gpsA (H5P27_13385, A0A7X1E969)
  sn-glycerol 3-phosphate + NAD(+) = dihydroxyacetone phosphate + NADH + H(+) [RHEA:11092]
  sn-glycerol 3-phosphate + NADP(+) = dihydroxyacetone phosphate + NADPH + H(+) [RHEA:11096]
